Limonene and pinene degradation in Mycobacterium ulcerans (strain Agy99)
Subsystem of Path2Models BMID000000141880, a genome-scale metabolic model of Mycobacterium ulcerans (strain Agy99). It holds 21 reactions and 39 genes.
The model assigns no subsystems; reactions are grouped by the KEGG pathway of their KEGG reaction, so a group may be only a fragment of its pathway. Arrows are two-way because the pipeline did not curate directions.

1. alpha-Pinene dehydrogenase (MNXR60106_i), EC 1.14.-.-
   H2O + Myrtenol + an oxidized electron acceptor <-> AH2 + dioxygen + alpha-pinene  (intracellular)
   Genes: MUL_0475 or MUL_0491 or MUL_1282 or MUL_2979 or MUL_3091 or MUL_3131 or MUL_3402

2. alpha-Pinene monooxygenase (MNXR60109_i), EC 1.14.-.-
   H2O + pinocarveol <-> 2 H(+) + dioxygen + alpha-pinene + 2 e(-)  (intracellular)
   Genes: MUL_0475 or MUL_0491 or MUL_1282 or MUL_2979 or MUL_3091 or MUL_3131 or MUL_3402

3. alpha-Pinene monooxygenase (MNXR16605_i), EC 1.14.13.-
   H2O + alpha-pinene oxide + NAD(+) <-> H(+) + NADH(2-) + dioxygen + alpha-pinene  (intracellular)
   Genes: MUL_0256 or MUL_4873

4. limonene 1,2-monooxygenase (MNXR16598_i), EC 1.14.13.107
   H2O + (4R)-limonene 1beta,2beta-epoxide + NAD(+) <-> H(+) + NADH(2-) + dioxygen + (4R)-limonene  (intracellular)
   Genes: MUL_2949

5. limonene,NADPH:oxygen oxidoreductase (MNXR18846_i), EC 1.14.13.107
   H2O + (4R)-limonene 1beta,2beta-epoxide + NADP(+) <-> H(+) + dioxygen + NADPH + (4R)-limonene  (intracellular)
   Genes: MUL_2949

6. (S)-limonene,NADH:oxygen oxidoreductase (MNXR18840_i), EC 1.14.13.107
   H2O + a (4S)-1,2-epoxymenth-8-ene + NAD(+) <-> H(+) + NADH(2-) + dioxygen + (4S)-limonene  (intracellular)
   Genes: MUL_2949

7. (S)-limonene,NADPH:oxygen oxidoreductase (MNXR18842_i), EC 1.14.13.107
   H2O + NADP(+) + a (4S)-1,2-epoxymenth-8-ene <-> H(+) + dioxygen + NADPH + (4S)-limonene  (intracellular)
   Genes: MUL_2949

8. Aldehyde:NAD+ oxidoreductase (MNXR4546_i), EC 1.2.1.3
   H2O + perillyl aldehyde + NAD(+) <-> 2 H(+) + NADH(2-) + perillate  (intracellular)
   Genes: MUL_0477 or MUL_0494 or MUL_1122 or MUL_1416 or MUL_2647 or MUL_4760

9. cis-2-Methyl-5-isopropylhexa-2,5-dienal dehydrogenase (MNXR60110_i), EC 1.2.1.-
   H2O + (2Z)-5-isopropyl-2-methylhexa-2,5-dienal + NAD(+) <-> H(+) + H(+) + NADH(2-) + cis-2-Methyl-5-isopropylhexa-2,5-dienoic acid  (intracellular)
   Genes: MUL_2877

10. cis-2-Methyl-5-isopropylhexa-2,5-dienoate-CoA ligase (MNXR60112_i), EC 6.2.1.-
   cis-2-Methyl-5-isopropylhexa-2,5-dienoyl-CoA + diphosphate(3-) + AMP <-> CoA + ATP + cis-2-Methyl-5-isopropylhexa-2,5-dienoic acid  (intracellular)
   Genes: MUL_1546 or MUL_4803

11. perillic acid:CoA ligase (ADP-forming) (MNXR60100_i), EC 6.2.1.-
   H2O + ADP + phosphate + Perillyl-CoA <-> CoA + perillate + ATP  (intracellular)
   Genes: MUL_1546 or MUL_4803

12. perillic acid:CoA ligase (AMP-forming) (MNXR60101_i), EC 6.2.1.-
   diphosphate(3-) + AMP + H2O + Perillyl-CoA <-> CoA + perillate + ATP  (intracellular)
   Genes: MUL_1546 or MUL_4803

13. limonene-1,2-epoxide hydrolase (MNXR9824_i), EC 3.3.2.8
   H2O + (4R)-limonene 1beta,2beta-epoxide <-> (1S,2S,4R)-limonene-1,2-diol  (intracellular)
   Genes: MUL_3384

14. trans-2-Methyl-5-isopropylhexa-2,5-dienoyl-CoA hydro-lyase (MNXR4971_i), EC 4.2.1.17
   3-Hydroxy-2,6-dimethyl-5-methylene-heptanoyl-CoA <-> trans-2-Methyl-5-isopropylhexa-2,5-dienoyl-CoA + H2O  (intracellular)
   Genes: MUL_0209 or MUL_0210 or MUL_0236 or MUL_0295 or MUL_0713 or MUL_0754 or MUL_0756 or MUL_0985 or MUL_1114 or MUL_1414 or MUL_1480 or MUL_1899 or MUL_3313 or MUL_4076 or MUL_4113 or MUL_4708

15. trans-2-Methyl-5-isopropylhexa-2,5-dienoate-CoA ligase (MNXR60113_i), EC 6.2.1.-
   diphosphate(3-) + trans-2-Methyl-5-isopropylhexa-2,5-dienoyl-CoA + AMP <-> CoA + ATP + trans-2-Methyl-5-isopropylhexa-2,5-dienoic acid  (intracellular)
   Genes: MUL_1546 or MUL_4803

16. cis-2-Methyl-5-isopropylhexa-2,5-dienoyl-CoA hydro-lyase (MNXR1023_i), EC 4.2.1.17
   3-Hydroxy-2,6-dimethyl-5-methylene-heptanoyl-CoA <-> cis-2-Methyl-5-isopropylhexa-2,5-dienoyl-CoA + H2O  (intracellular)
   Genes: MUL_0209 or MUL_0210 or MUL_0236 or MUL_0295 or MUL_0713 or MUL_0754 or MUL_0756 or MUL_0985 or MUL_1114 or MUL_1414 or MUL_1480 or MUL_1899 or MUL_3313 or MUL_4076 or MUL_4113 or MUL_4708

17. 2,6-Dimethyl-5-methylene-3-oxo-heptanoyl-CoA C-acetyltransferase (MNXR60115_i), EC 2.3.1.-
   CoA + 2,6-Dimethyl-5-methylene-3-oxo-heptanoyl-CoA <-> propionyl-CoA(4-) + 3-Isopropylbut-3-enoyl-CoA  (intracellular)
   Genes: MUL_0606 or MUL_3008 or MUL_4810

18. R06397 (MNXR42165_i), EC 6.2.1.-
   (3S)-3-isopropenyl-6-oxoheptanoate <-> (3S)-3-Isopropenyl-6-oxoheptanoyl-CoA  (intracellular)
   Genes: MUL_1546 or MUL_4803

19. (3R)-3-isopropenyl-6-oxoheptanoate:CoA ligase (ADP-forming) (MNXR60105_i), EC 6.2.1.-
   H2O + ADP + phosphate + (3R)-3-Isopropenyl-6-oxoheptanoyl-CoA <-> CoA + ATP + (3R)-3-isopropenyl-6-oxoheptanoate  (intracellular)
   Genes: MUL_1546 or MUL_4803

20. (3R)-3-isopropenyl-6-oxoheptanoate:CoA ligase (AMP-forming) (MNXR60168_i), EC 6.2.1.-
   diphosphate(3-) + AMP + H2O + (3R)-3-Isopropenyl-6-oxoheptanoyl-CoA <-> CoA + ATP + (3R)-3-isopropenyl-6-oxoheptanoate  (intracellular)
   Genes: MUL_1546 or MUL_4803

21. limonene-1,2-epoxide hydrolase (MNXR9821_i), EC 3.3.2.8
   H2O + a (4S)-1,2-epoxymenth-8-ene <-> (1R,2R,4S)-limonene-1,2-diol  (intracellular)
   Genes: MUL_3384